Archaeal ribosomal proteins in Caloramator E03

Genome GCF_006016075.1 (Clostridia); 2 of 33 orthologous groups present.

- Rpl7Ae, Ribosomal protein L7Ae (RNA K-turn-binding protein) (COG1358): FDN13_RS00415 (WP_138978362.1, 111 aa), FDN13_RS09040 (WP_138979894.1, 80 aa)
- RPL14A, Ribosomal protein L14E/L6E/L27E (COG2163): FDN13_RS09195 (WP_138979921.1, 91 aa)
Not found in this genome: RPP1A (COG2058), RPL13 (COG4352), RPL15A (COG1632), RPL18A (COG1727), RPL19A (COG2147), RPL20A (COG2157), RPL21A (COG2139), RPL24A (COG2075), RPL30E (COG1911), RPL31A (COG2097), Rpl32e (COG1717), RPL34A (COG2174), Rpl35A (COG2451), RPL43A (COG1997), RPL37A (COG2126), RPL39 (COG2167), RPL40A (COG1552), RPL42A (COG1631), RPS3A (COG1890), RPS4A (COG1471), RPS6A (COG2125), RPS8A (COG2007), RPS17A (COG1383), RPS19A (COG2238), RPS24A (COG2004), RPS25 (COG4901), RPS26B (COG4830), RPS27ae (COG1998), RPS27A (COG2051), RPS28A (COG2053), RPS30 (COG4919)
